Lysine biosynthesis - Barnesiella viscericola
KEGG pathway bvs00300
Organism: Barnesiella viscericola (Prokaryotes > Bacteria > Bacteroidota > Barnesiella)
The steps and any description are KEGG's general ones. This genome's genes are matched to them by orthology.
Class: Metabolism > Amino acid metabolism

## Lysine biosynthesis, DAP aminotransferase pathway, aspartate => lysine (module M00527, complete in this genome)
1. L-Aspartate => 4-Phospho-L-aspartate. ATP + L-Aspartate <=> ADP + 4-Phospho-L-aspartate (R00480, EC 2.7.2.4). Catalysed by aspartate kinase: BARVI_01305; bifunctional aspartokinase / homoserine dehydrogenase 1: BARVI_06030.
2. 4-Phospho-L-aspartate => L-Aspartate 4-semialdehyde. L-Aspartate 4-semialdehyde + Orthophosphate + NADP+ <=> 4-Phospho-L-aspartate + NADPH + H+ (R02291, EC 1.2.1.11). Catalysed by aspartate-semialdehyde dehydrogenase: BARVI_08115.
3. L-Aspartate 4-semialdehyde => (2S,4S)-4-Hydroxy-2,3,4,5-tetrahydrodipicolinate. L-Aspartate 4-semialdehyde + Pyruvate <=> (2S,4S)-4-Hydroxy-2,3,4,5-tetrahydrodipicolinate + H2O (R10147, EC 4.3.3.7). Catalysed by 4-hydroxy-tetrahydrodipicolinate synthase: BARVI_05160.
4. (2S,4S)-4-Hydroxy-2,3,4,5-tetrahydrodipicolinate => 2,3,4,5-Tetrahydrodipicolinate. 2,3,4,5-Tetrahydrodipicolinate + NAD+ + H2O <=> (2S,4S)-4-Hydroxy-2,3,4,5-tetrahydrodipicolinate + NADH + H+ (R04198, EC 1.17.1.8). Catalysed by 4-hydroxy-tetrahydrodipicolinate reductase: BARVI_07540. Alternatively: 2,3,4,5-Tetrahydrodipicolinate + NADP+ + H2O <=> (2S,4S)-4-Hydroxy-2,3,4,5-tetrahydrodipicolinate + NADPH + H+ (R04199, EC 1.17.1.8). Catalysed by 4-hydroxy-tetrahydrodipicolinate reductase: BARVI_07540.
5. 2,3,4,5-Tetrahydrodipicolinate <=> LL-2,6-Diaminoheptanedioate. LL-2,6-Diaminoheptanedioate + 2-Oxoglutarate <=> 2,3,4,5-Tetrahydrodipicolinate + L-Glutamate + H2O (R07613, EC 2.6.1.83). Catalysed by LL-diaminopimelate aminotransferase: BARVI_00810, BARVI_12845.
6. LL-2,6-Diaminoheptanedioate <=> meso-2,6-Diaminoheptanedioate (R02735, EC 5.1.1.7). Catalysed by diaminopimelate epimerase: BARVI_00805.
7. meso-2,6-Diaminoheptanedioate => L-Lysine. meso-2,6-Diaminoheptanedioate <=> L-Lysine + CO2 (R00451, EC 4.1.1.20). Catalysed by diaminopimelate decarboxylase: BARVI_01300.

## Further reactions
N-Succinyl-2-L-amino-6-oxoheptanedioate <=> N-Succinyl-LL-2,6-diaminoheptanedioate. N-Succinyl-LL-2,6-diaminoheptanedioate + 2-Oxoglutarate <=> N-Succinyl-2-L-amino-6-oxoheptanedioate + L-Glutamate (R04475, EC 2.6.1.17). Catalysed by acetylornithine/N-succinyldiaminopimelate aminotransferase: BARVI_09375.
L-2-Amino-6-oxoheptanedioate <=> meso-2,6-Diaminoheptanedioate. meso-2,6-Diaminoheptanedioate + NADP+ + H2O <=> L-2-Amino-6-oxoheptanedioate + Ammonia + NADPH + H+ (R02755, EC 1.4.1.16). Catalysed by diaminopimelate dehydrogenase: BARVI_03000.
meso-2,6-Diaminoheptanedioate => UDP-N-acetylmuramoyl-L-alanyl-gamma-D-glutamyl-meso-2,6-diaminopimelate. ATP + UDP-N-acetylmuramoyl-L-alanyl-D-glutamate + meso-2,6-Diaminoheptanedioate <=> ADP + Orthophosphate + UDP-N-acetylmuramoyl-L-alanyl-gamma-D-glutamyl-meso-2,6-diaminopimelate (R02788, EC 6.3.2.13). Catalysed by UDP-N-acetylmuramoyl-L-alanyl-D-glutamate--2,6-diaminopimelate ligase: BARVI_06730.
UDP-N-acetylmuramoyl-L-alanyl-gamma-D-glutamyl-meso-2,6-diaminopimelate => UDP-N-acetylmuramoyl-L-alanyl-D-glutamyl-6-carboxy-L-lysyl-D-alanyl-D-alanine. ATP + UDP-N-acetylmuramoyl-L-alanyl-gamma-D-glutamyl-meso-2,6-diaminopimelate + D-Alanyl-D-alanine <=> ADP + Orthophosphate + UDP-N-acetylmuramoyl-L-alanyl-D-glutamyl-6-carboxy-L-lysyl-D-alanyl-D-alanine (R04617, EC 6.3.2.10). Catalysed by Alr-MurF fusion protein: BARVI_05300; UDP-N-acetylmuramoyl-tripeptide--D-alanyl-D-alanine ligase: BARVI_05180.
L-Homoserine <=> L-Aspartate 4-semialdehyde. L-Homoserine + NAD+ <=> L-Aspartate 4-semialdehyde + NADH + H+ (R01773, EC 1.1.1.3). Catalysed by bifunctional aspartokinase / homoserine dehydrogenase 1: BARVI_06030.
L-Homoserine <=> L-Aspartate 4-semialdehyde. L-Homoserine + NADP+ <=> L-Aspartate 4-semialdehyde + NADPH + H+ (R01775, EC 1.1.1.3). Catalysed by bifunctional aspartokinase / homoserine dehydrogenase 1: BARVI_06030.

## Compounds on the reference map, across all species
Acetyl-CoA; 2-Oxoglutarate; L-Lysine; L-Aspartate; L-Homoserine; 2-Oxoadipate; L-Aspartate 4-semialdehyde; N6-(L-1,3-Dicarboxypropyl)-L-lysine; LL-2,6-Diaminoheptanedioate; meso-2,6-Diaminoheptanedioate; L-2-Aminoadipate; (R)-2-Hydroxybutane-1,2,4-tricarboxylate; 4-Phospho-L-aspartate; L-2-Amino-6-oxoheptanedioate; 2,3,4,5-Tetrahydrodipicolinate; (Z)-But-1-ene-1,2,4-tricarboxylate; L-2-Aminoadipate 6-semialdehyde; N6-Acetyl-LL-2,6-diaminoheptanedioate; N-Succinyl-LL-2,6-diaminoheptanedioate; N-Succinyl-2-L-amino-6-oxoheptanedioate; UDP-N-acetylmuramoyl-L-alanyl-gamma-D-glutamyl-meso-2,6-diaminopimelate; UDP-N-acetylmuramoyl-L-alanyl-D-glutamyl-6-carboxy-L-lysyl-D-alanyl-D-alanine; alpha-Aminoadipoyl-S-acyl enzyme; N-Acetyl-L-2-amino-6-oxopimelate; L-2-Aminoadipate adenylate; Homoisocitrate; L-Pyrrolysine; LysW-gamma-L-alpha-aminoadipate; LysW-gamma-L-alpha-aminoadipyl 6-phosphate; LysW-gamma-L-alpha-aminoadipate 6-semialdehyde; LysW-gamma-L-lysine; (2S,4S)-4-Hydroxy-2,3,4,5-tetrahydrodipicolinate; (2R,3R)-3-Methylornithine; (2R,3R)-3-Methylornithinyl-N6-lysine; (2R,3R)-3-Methylglutamyl-5-semialdehyde-N6-lysine

## Modules complete in this genome
Lysine biosynthesis, DAP dehydrogenase pathway, aspartate => lysine (M00526)
Lysine biosynthesis, DAP aminotransferase pathway, aspartate => lysine (M00527)

## Related pathways
Glycolysis / Gluconeogenesis; Citrate cycle (TCA cycle); Alanine, aspartate and glutamate metabolism; Glycine, serine and threonine metabolism; Lysine degradation; Peptidoglycan biosynthesis; Pyruvate metabolism
